ascorbate glutathione cycle

Organism: Micromonas pusilla CCMP1545
Source: MpusillaCyc enzyme list, placed on PMN pathways by enzyme name (computationally predicted pathway/genome database)

Identifier: PWY-2261
Synonyms: hydrogen peroxide detoxification
Pathway class: Reactive Oxygen Species Degradation
Evidence in the reference record: computational

Summary (from the reference record of this pathway):
Many metabolic processes, including respiration, photosynthetic electron transport and oxidation of glycolate in photorespiration, generate active oxygen species such as singleton oxygen and hydrogen peroxide. The toxic singleton oxygen and hydrogen peroxide can damage membrane lipids and certain enzymes and thus interrupt the cell function. The ascorbate-glutathione cycle scavenges hydrogen peroxide. In this cycle, ascorbate and glutathione are not consumed. They transfer reducing power from NADPH and reduce hydrogen peroxide to H2O. Hydrogen peroxide is reduced to H2O by ascorbate peroxidase using ascorbate, which generates monodehydroascorbate. Monodehydroascorbate is a radical. It can be reduced to ascorbate by monodehydroascorbate reductase. If not reduced rapidly, monodehydroascorbate is disproportionated into ascorbate and dehydroascorbate. Dehydroascorbate is reduced to ascorbate by dehydroascorbate reductase using reduced glutathione as the reducing agent. Oxidized glutathione is in-turn reduced by glutathione reductase using NADPH. The ascorbate-glutathione cycle presents in at least four different subcellular locations including the cytosol, chloroplast, mitochondrion and peroxisome. Studies of the Arabidopsis enzymes of the pathway show that the same set of enzymes, including ascorbate peroxidase, monodehydroascorbate reductase and glutathione reductase, are dual targeted to chloroplast and mitochondrion[PMID 12954611].

Reactions in order:
1. dehydroascorbate + 2 glutathione => L-ascorbate + glutathione disulfide (EC 1.8.5.1; 1.8.5.1-RXN)
   enzyme: dehydroascorbate reductase, encoded by MICPUC2.EUGENE.0000090524, MICPUC2.PG.C_20076, E_GW1.6.1147.1, FGENESH3_KG.C_20390, E_GW1.16.552.1, MICPUC2.GW1.2.431.1, MICPUC2.EUGENE.0000050480
   follows step 4
2. 2 L-ascorbate + hydrogen peroxide + 2 H+ => 2 monodehydroascorbate radical + 2 H2O (EC 1.11.1.11; RXN-3521)
   enzyme: L-ascorbate peroxidase, encoded by MICPUC2.PG.C_100057, GW1.4.1176.1, GW1.5.711.1, MICPUC2.EUGENE.0000060173, MICPUC2.GENEWISE1PLUS.C_80135, GW1.5.342.1, MICPUC2.EUGENE.0000030318
   follows step 3
3. H+ + 2 monodehydroascorbate radical + NADPH => 2 L-ascorbate + NADP+ + 2 H+ (EC 1.6.5; RXN-3522)
   no enzyme is linked to this step in the database
4. 2 monodehydroascorbate radical => L-ascorbate + dehydroascorbate + 2 H+ (RXN-3523; spontaneous)
   follows step 2

Genes (14): MICPUC2.EUGENE.0000090524, MICPUC2.PG.C_20076, E_GW1.6.1147.1, FGENESH3_KG.C_20390, E_GW1.16.552.1, MICPUC2.GW1.2.431.1, MICPUC2.EUGENE.0000050480, MICPUC2.PG.C_100057, GW1.4.1176.1, GW1.5.711.1, MICPUC2.EUGENE.0000060173, MICPUC2.GENEWISE1PLUS.C_80135, GW1.5.342.1, MICPUC2.EUGENE.0000030318
